# RNA degradation - Babesia bigemina
KEGG pathway bbig03018
Organism: Babesia bigemina (Eukaryotes > Protists > Alveolates > Apicomplexans)
The steps and any description are KEGG's general ones. This genome's genes are matched to them by orthology.
Only part of this genome's gene assignments is listed here.
Class: Genetic Information Processing > Folding, sorting and degradation

[Genes]
- BBBOND_0103190: CAF1 family ribonuclease containing protein, putative [K01148; EC 3.1.13.4]
- BBBOND_0306700: enolase (2-phosphoglycerate dehydratase), putative [K01689; EC 4.2.1.11]
- BBBOND_0307570: Poly(A) RNA polymerase protein 2 [K03514; EC 2.7.7.19]
- BBBOND_0401160: chaperonin cpn60, putative [K04077; EC 5.6.1.7]
- BBBOND_0401380: heat shock protein 60, putative [K04077; EC 5.6.1.7]
- BBBOND_0210645: hypothetical protein, conserved [K07573]
- BBBOND_0211040: CCR4-NOT TRANSCRIPTION COMPLEX RELATED domain containing protein,putative [K10643; EC 2.3.2.27]
- BBBOND_0309810: PAB-dependent poly(A)-specific ribonuclease subunit 2 [K12571; EC 3.1.13.4]
- BBBOND_0211650: exosome component 10, putative [K12591; EC 3.1.13.-]
- BBBOND_0104620: DSHCT (NUC185) domain containing DEAD/DEAH box helicase family protein, putative [K12598; EC 5.6.2.6]
- BBBOND_0104770: hypothetical protein, conserved [K12604]
- BBBOND_0111080: transcriptional regulatory protein, putative [K12604]
- BBBOND_0311570: hydrolase, NUDIX family protein, putative [K12613; EC 3.6.1.62]
- BBBOND_0103690: ATP-dependent RNA helicase, putative [K12614; EC 5.6.2.7]
- BBBOND_0202770: U6 snRNA-associated Sm-like protein LSm2 [K12621]
- BBBOND_0202810: SNRP core protein,putative [K12621]
- BBBOND_0101860: LSM domain containing protein, putative [K12622]
- BBBOND_0405950: U6 snRNA-associated Sm-like protein LSm4, putative [K12623]
- BBBOND_0107180: snRNP Sm-like protein, putative [K12624]
- BBBOND_0105430: small nuclear ribonucleoprotein F, putative [K12625]
- BBBOND_0302460: LSM domain containing protein, putative [K12626]
- BBBOND_0404470: U6 snRNA-associated Sm-like protein LSm8, putative [K12627]
- BBBOND_0105680: polyadenylate binding protein, putative [K13126]
